Oxidative phosphorylation - Streptomyces griseochromogenes
KEGG pathway sgs00190
Organism: Streptomyces griseochromogenes (Prokaryotes > Bacteria > Actinomycetota > Streptomyces)
The steps and any description are KEGG's general ones. This genome's genes are matched to them by orthology.
Class: Metabolism > Energy metabolism

## Reactions
* Succinate + Quinone => Fumarate + Hydroquinone. Quinone + Succinate <=> Hydroquinone + Fumarate (R02164, EC 1.3.5.1). Catalysed by succinate dehydrogenase flavoprotein subunit: AVL59_05050, AVL59_06210, sdhA (AVL59_16290); succinate dehydrogenase iron-sulfur subunit: AVL59_05045, AVL59_06205, AVL59_16295; succinate dehydrogenase cytochrome b subunit: AVL59_05060, AVL59_16285; succinate dehydrogenase membrane anchor subunit: AVL59_05055.
* Ubiquinone + NADH + H+ => Ubiquinol + NAD+. Ubiquinone + NADH + H+ + 4 H+ <=> Ubiquinol + NAD+ + 4 H+ (R11945, EC 7.1.1.2). Catalysed by NADH-quinone oxidoreductase subunit A: AVL59_03655, AVL59_03890; NADH-quinone oxidoreductase subunit B: AVL59_03660, AVL59_03895; NADH-quinone oxidoreductase subunit C: AVL59_03665, AVL59_03900; NADH-quinone oxidoreductase subunit D: AVL59_02840, AVL59_03670; NADH-quinone oxidoreductase subunit E: AVL59_03675; NADH-quinone oxidoreductase subunit F: AVL59_03680; NADH-quinone oxidoreductase subunit G: AVL59_03685; NADH-quinone oxidoreductase subunit H: AVL59_03690, AVL59_03905; NADH-quinone oxidoreductase subunit I: AVL59_03695, AVL59_03910; NADH-quinone oxidoreductase subunit J: AVL59_03700, AVL59_03915; NADH-quinone oxidoreductase subunit K: AVL59_03705, AVL59_03920; NADH-quinone oxidoreductase subunit L: AVL59_03710, AVL59_03925; NADH-quinone oxidoreductase subunit M: AVL59_03715, AVL59_03930; NADH-quinone oxidoreductase subunit N: AVL59_03720, AVL59_03935.

## Other genes on the map
* AVL59_01270: oxidoreductase [K03885; EC 1.6.5.9]
* AVL59_02755: inorganic pyrophosphatase [K01507; EC 3.6.1.1]
* AVL59_07020: polyphosphate kinase 2 [K22468; EC 2.7.4.34]
* AVL59_07475: ATP synthase F0 subunit A [K02108]
* AVL59_07480: F0F1 ATP synthase subunit C [K02110]
* AVL59_07485: F0F1 ATP synthase subunit B [K02109]
* AVL59_07490: F0F1 ATP synthase subunit delta [K02113]
* AVL59_07495: F0F1 ATP synthase subunit alpha [K02111; EC 7.1.2.2, 7.2.2.1]
* AVL59_07500: F0F1 ATP synthase subunit gamma [K02115]
* AVL59_07505: F0F1 ATP synthase subunit beta [K02112; EC 7.1.2.2, 7.2.2.1]
* AVL59_07510: ATP synthase F1 subunit epsilon [K02114]
* AVL59_14000: NADH dehydrogenase [K03885; EC 1.6.5.9]
* AVL59_17665: cytochrome c oxidase subunit I [K02274; EC 7.1.1.9]
* AVL59_17760: cytochrome c oxidase subunit I [K02274; EC 7.1.1.9]
* AVL59_19035: cytochrome BD oxidase subunit II [K00426; EC 7.1.1.7]
* AVL59_19040: cytochrome BD ubiquinol oxidase subunit I [K00425; EC 7.1.1.7]
* AVL59_22475: oxidoreductase [K03885; EC 1.6.5.9]
* AVL59_27135: NADH dehydrogenase [K03885; EC 1.6.5.9]
* AVL59_36465: cytochrome B [K02259; EC 1.17.99.9]
* AVL59_36485: protoheme IX farnesyltransferase [K02257; EC 2.5.1.141]
* AVL59_37745: ubiquinol-cytochrome c reductase cytochrome b subunit [K03891; EC 7.1.1.8]
* AVL59_37750: ubiquinol-cytochrome C reductase [K03890; EC 7.1.1.8]
* AVL59_37755: cystathionine beta-lyase [K03889; EC 7.1.1.8]
* AVL59_37760: cytochrome B [K02276; EC 7.1.1.9]
* AVL59_37775: cytochrome C oxidase subunit IV [K27109; EC 7.1.1.9]
* AVL59_37780: cytochrome c oxidase subunit I [K02274; EC 7.1.1.9]
* AVL59_37785: cytochrome c oxidase subunit II [K02275; EC 7.1.1.9]
* AVL59_43250: NADH dehydrogenase [K03885; EC 1.6.5.9]
* AVL59_45570: RNA degradosome polyphosphate kinase [K00937; EC 2.7.4.1]
* AVL59_45770: NADH dehydrogenase [K03885; EC 1.6.5.9]
* AVL59_46960: cytochrome d ubiquinol oxidase subunit II [K00426; EC 7.1.1.7]
* AVL59_46965: cytochrome BD ubiquinol oxidase subunit I [K00425; EC 7.1.1.7]

## Compounds on the reference map, across all species
H2O; ATP; NAD+; NADH; Oxygen; ADP; Orthophosphate; Diphosphate; Succinate; H+; Fumarate; Triphosphate

## Modules complete in this genome
* NADH:quinone oxidoreductase, prokaryotes (M00144)
* Succinate dehydrogenase, prokaryotes (M00149)
* Cytochrome bc1 complex respiratory unit (M00151)
* Cytochrome c oxidase, prokaryotes (M00155)
* F-type ATPase, prokaryotes and chloroplasts (M00157)
